L-threonine biosynthesis in Pedococcus bigeumensis

Class: Amino-acid biosynthesis. Proteins placed by automatic annotation (unreviewed entries).

Sub-pathway: L-threonine from L-aspartate
Step 1 of 5: aspartate kinase (EC 2.7.2.4). Genes: EAH86_15935 (A0A502CQ52)
  L-aspartate + ATP = 4-phospho-L-aspartate + ADP [RHEA:23776]
Step 2 of 5: aspartate-semialdehyde dehydrogenase (EC 1.2.1.11). Genes: asd (EAH86_03730, A0A502D598)
  L-aspartate 4-semialdehyde + phosphate + NADP(+) = 4-phospho-L-aspartate + NADPH + H(+) [RHEA:24284]
Step 3 of 5: homoserine dehydrogenase (EC 1.1.1.3). Genes: EAH86_12640 (A0A502CX79)
  L-homoserine + NAD(+) = L-aspartate 4-semialdehyde + NADH + H(+) [RHEA:15757]
  L-homoserine + NADP(+) = L-aspartate 4-semialdehyde + NADPH + H(+) [RHEA:15761]
Step 4 of 5: homoserine kinase (EC 2.7.1.39). Genes: thrB (EAH86_12650, A0A502CVC8)
  L-homoserine + ATP = O-phospho-L-homoserine + ADP + H(+) [RHEA:13985]
Step 5 of 5: threonine synthase (EC 4.2.3.1). Genes: EAH86_12645 (A0A502CT63)
  O-phospho-L-homoserine + H2O = L-threonine + phosphate [RHEA:10840]
